A KEGG organism pathway
Organism: Candidatus Mycobacterium methanotrophicum (Prokaryotes > Bacteria > Actinomycetota > Mycobacterium)
Projected from a reference pathway through KEGG orthologs, so not all of it need apply to this organism.
Only part of this genome's gene assignments is listed here.

Reaction sequence 1
1. Pantothenate => D-4'-Phosphopantothenate. ATP + Pantothenate <=> ADP + D-4'-Phosphopantothenate (R03018, EC 2.7.1.33). Catalysed by type I pantothenate kinase: coaA (M5I08_20610).
2. D-4'-Phosphopantothenate => (R)-4'-Phosphopantothenoyl-L-cysteine. CTP + D-4'-Phosphopantothenate + L-Cysteine <=> CMP + Diphosphate + (R)-4'-Phosphopantothenoyl-L-cysteine (R04231, EC 6.3.2.5). Catalysed by phosphopantothenoylcysteine decarboxylase / phosphopantothenate---cysteine ligase: coaBC (M5I08_12220).
3. (R)-4'-Phosphopantothenoyl-L-cysteine => Pantetheine 4'-phosphate. (R)-4'-Phosphopantothenoyl-L-cysteine <=> Pantetheine 4'-phosphate + CO2 (R03269, EC 4.1.1.36). Catalysed by phosphopantothenoylcysteine decarboxylase / phosphopantothenate---cysteine ligase: coaBC.
4. Pantetheine 4'-phosphate <=> Dephospho-CoA. ATP + Pantetheine 4'-phosphate <=> Diphosphate + Dephospho-CoA (R03035, EC 2.7.7.3). Catalysed by pantetheine-phosphate adenylyltransferase: coaD (M5I08_05540).
5. Dephospho-CoA => CoA. ATP + Dephospho-CoA <=> ADP + CoA (R00130, EC 2.7.1.24). Catalysed by dephospho-CoA kinase: coaE (M5I08_09790).

Reaction sequence 2 (genes listed for only part of it)
1. L-Valine <=> 3-Methyl-2-oxobutanoic acid. L-Valine + 2-Oxoglutarate <=> 3-Methyl-2-oxobutanoic acid + L-Glutamate (R01214, EC 2.6.1.42). Catalysed by branched-chain amino acid aminotransferase: M5I08_14000.
2. 3-Methyl-2-oxobutanoic acid => 2-Dehydropantoate. 5,10-Methylenetetrahydrofolate + 3-Methyl-2-oxobutanoic acid + H2O <=> Tetrahydrofolate + 2-Dehydropantoate (R01226, EC 2.1.2.11). Catalysed by 3-methyl-2-oxobutanoate hydroxymethyltransferase: panB (M5I08_14140).
3. 2-Dehydropantoate <=> (R)-Pantoate. Reaction R02472.
4. New starting compound: L-Aspartate => beta-Alanine. Reaction R00489.
5. (R)-Pantoate + beta-Alanine => Pantothenate. ATP + (R)-Pantoate + beta-Alanine <=> AMP + Diphosphate + Pantothenate (R02473, EC 6.3.2.1). Catalysed by pantoate--beta-alanine ligase: panC (M5I08_21710).

Further reactions
  Pantetheine 4'-phosphate <=> Dephospho-CoA. Dephospho-CoA + H2O <=> Pantetheine 4'-phosphate + AMP (R03036, EC 3.6.1.9). Catalysed by nucleoside triphosphate diphosphatase: M5I08_07970.
  Pyruvate => (S)-2-Acetolactate. (S)-2-Acetolactate + CO2 <=> 2 Pyruvate (R00226, EC 2.2.1.6). Catalysed by acetolactate synthase I/II/III large subunit: M5I08_05365, M5I08_05925, M5I08_21480, M5I08_23270; acetolactate synthase I/III small subunit: ilvN (M5I08_05370).
  (S)-2-Acetolactate => (R)-2,3-Dihydroxy-3-methylbutanoate. (R)-2,3-Dihydroxy-3-methylbutanoate + NADP+ <=> (S)-2-Acetolactate + NADPH + H+ (R04439, EC 1.1.1.86). Catalysed by ketol-acid reductoisomerase: ilvC (M5I08_05375).
  (R)-2,3-Dihydroxy-3-methylbutanoate => 3-Methyl-2-oxobutanoic acid. (R)-2,3-Dihydroxy-3-methylbutanoate <=> 3-Methyl-2-oxobutanoic acid + H2O (R04441, EC 4.2.1.9). Catalysed by dihydroxy-acid dehydratase: ilvD (M5I08_23490).
  Pantetheine => Pantetheine 4'-phosphate. ATP + Pantetheine <=> ADP + Pantetheine 4'-phosphate (R02971, EC 2.7.1.33). Catalysed by type I pantothenate kinase: coaA.
  N-((R)-Pantothenoyl)-L-cysteine => (R)-4'-Phosphopantothenoyl-L-cysteine. ATP + N-((R)-Pantothenoyl)-L-cysteine <=> ADP + (R)-4'-Phosphopantothenoyl-L-cysteine (R04391, EC 2.7.1.33). Catalysed by type I pantothenate kinase: coaA.

Name of this pathway: Pantothenate and CoA biosynthesis - Candidatus Mycobacterium methanotrophicum
KEGG pathway mmeh00770
Class: Metabolism > Metabolism of cofactors and vitamins

Modules complete in this genome
  Valine/isoleucine biosynthesis, pyruvate => valine / 2-oxobutanoate => isoleucine (M00019)
  Pantothenate biosynthesis, valine/L-aspartate => pantothenate (M00119)
  Coenzyme A biosynthesis, pantothenate => CoA (M00120)
